XMP biosynthesis via salvage pathway in Vibrio ezurae NBRC 102218

Class: Purine metabolism. Proteins placed by automatic annotation (unreviewed entries).

Sub-pathway: XMP from xanthine
Step 1 of 1: xanthine phosphoribosyltransferase (EC 2.4.2.22); hypoxanthine phosphoribosyltransferase (EC 2.4.2.8). Genes: gpt (VEZ01S_01_01600, U3AEP4)
  XMP + diphosphate = xanthine + 5-phospho-alpha-D-ribose 1-diphosphate [RHEA:10800]
  GMP + diphosphate = guanine + 5-phospho-alpha-D-ribose 1-diphosphate [RHEA:25424]
  IMP + diphosphate = hypoxanthine + 5-phospho-alpha-D-ribose 1-diphosphate [RHEA:17973]
